Target: Lrrc45
Organism: Rattus norvegicus (translated from human by orthology)
Identifier: A0A0G2K878

Regulation collected from pathway and interaction resources:
1. A6JH03 inhibits Lrrc45 [PhosphoSite, REACH, RLIMS-P, SIGNOR, Sparser; PMID 24035387, 33280275]
2. Nek2l1 inhibits Lrrc45 [PhosphoSite, REACH, RLIMS-P, SIGNOR, Sparser; PMID 24035387, 33280275]
3. Binding partners, no direction known: Ccdc89 [HuRI, IntAct; PMID 32296183]